One subsystem of AGORA2 Pseudomonas massiliensis DSM 29075, a genome-scale metabolic model of Pseudomonas massiliensis DSM 29075, version 2.01: 23 reactions and 26 genes.
Reactions are grouped by the subsystem they have in other AGORA2 strains.

- chorismate + L-glutamine → 4-amino-4-deoxychorismate + L-glutamate in the cytoplasm. 4-amino-4-deoxychorismate synthase (EC 2.6.1.85), encoded by BN1188_RS03355 or BN1188_RS07285. MetaNetX MNXR30623.
- 4-amino-4-deoxychorismate → 4-Aminobenzoate + H+ + Pyruvate in the cytoplasm. 4-aminobenzoate synthase (EC 4.1.3.38), encoded by BN1188_RS08450. MetaNetX MNXR467.
- 2-Amino-4-hydroxy-6-hydroxymethyl-7,8-dihydropteridine + 4-Aminobenzoate → Dihydropteroate + H2O in the cytoplasm. dihydropteroate synthase (EC 2.5.1.15), encoded by BN1188_RS01260 or BN1188_RS01360 or BN1188_RS03260. MetaNetX MNXR1587.
- ATP + Dihydropteroate + L-glutamate → ADP + 7,8-Dihydrofolate + H+ + phosphate in the cytoplasm. dihydrofolate synthase (EC 6.3.2.12), encoded by BN1188_RS14930 and BN1188_RS14930. MetaNetX MNXR32670.
- 7,8-Dihydrofolate + NADP+ ⇌ Folate + NADPH in the cytoplasm. dihydrofolate reductase (EC 1.5.1.3), encoded by BN1188_RS10285 or BN1188_RS01925. MetaNetX MNXR2269.
- 7,8-Dihydrofolate + H+ + NADPH ⇌ NADP+ + 5,6,7,8-Tetrahydrofolate in the cytoplasm. Dihydrofolate Reductase (EC 1.5.1.3), encoded by BN1188_RS10285 or BN1188_RS01925. Rhea 15012; KEGG R00939; MetaNetX MNXR97401.
- ATP + L-glutamate + 5,6,7,8-Tetrahydrofolate → ADP + H+ + phosphate + Tetrahydrofolyl-[Glu](2) in the cytoplasm. TetrahydrofolateL-glutamate gamma-ligase (ADP-forming) (EC 6.3.2.17), encoded by BN1188_RS14930. MetaNetX MNXR82872.
- N2-Formyl-N1-(5-phospho-D-ribosyl)glycinamide + 2 H+ + 5,6,7,8-Tetrahydrofolate ⇌ N1-(5-Phospho-D-ribosyl)glycinamide + H2O + 5,10-Methenyltetrahydrofolate in the cytoplasm. rxn03005, encoded by BN1188_RS15995.
- 5-formyltetrahydrofolate(2-) + H+ ⇌ H2O + 5,10-Methenyltetrahydrofolate in the cytoplasm. aminomethyltransferase, encoded by BN1188_RS11645 or BN1188_RS02775. MetaNetX MNXR2272.
- H2O + 5,10-Methenyltetrahydrofolate ⇌ 10-Formyltetrahydrofolate + H+ in the cytoplasm. Methenyltetrahydrofolate Cyclohydrolase (EC 3.5.4.9), encoded by BN1188_RS07685. Rhea 23703; KEGG R01655; MetaNetX MNXR101748.
- 10-Formyltetrahydrofolate + ATP + 4 L-glutamate → 10-formyltetrahydrofolate-[Glu](5) + ADP + 3 H2O + H+ + phosphate in the cytoplasm. Folylpolyglutamate Synthetase (10Fthf) (EC 6.3.2.17), encoded by BN1188_RS14930 and BN1188_RS14930. MetaNetX MNXR81305.
- 10-Formyltetrahydrofolate + H2O → Formate + H+ + 5,6,7,8-Tetrahydrofolate in the cytoplasm. formyltetrahydrofolate deformylase (EC 3.5.1.10), encoded by BN1188_RS02800 or BN1188_RS09670. MetaNetX MNXR2317.
- 5,10-Methylenetetrahydrofolate + NADP+ ⇌ 5,10-Methenyltetrahydrofolate + NADPH in the cytoplasm. Methylenetetrahydrofolate Dehydrogenase (NADP) (EC 1.5.1.5), encoded by BN1188_RS07685. Rhea 22815; KEGG R01220; MetaNetX MNXR101749.
- 2-Amino-4-hydroxy-6-hydroxymethyl-7,8-dihydropteridine diphosphate + 4-Aminobenzoate → Dihydropteroate + Diphosphate in the cytoplasm. dihydropteroate synthase (EC 2.5.1.15), encoded by BN1188_RS01260 or BN1188_RS03260 or BN1188_RS01360. MetaNetX MNXR69004.
- 7,8-dihydroneopterin 3-triphosphate(4-) + 3 H2O → Dihydroneopterin + 2 H+ + 3 phosphate in the cytoplasm. alkaline phosphatase (Dihydroneopterin) (EC 3.1.3.1), encoded by BN1188_RS03085 or BN1188_RS17130 or BN1188_RS16605 or BN1188_RS16560 or BN1188_RS17205 or BN1188_RS12075. MetaNetX MNXR603.
- Dihydroneopterin → 2-Amino-4-hydroxy-6-hydroxymethyl-7,8-dihydropteridine + glycolaldehyde in the cytoplasm. dihydroneopterin aldolase (EC 4.1.2.25), encoded by BN1188_RS03255. MetaNetX MNXR1567.
- 2-Amino-4-hydroxy-6-hydroxymethyl-7,8-dihydropteridine + ATP → 2-Amino-4-hydroxy-6-hydroxymethyl-7,8-dihydropteridine diphosphate + AMP + H+ in the cytoplasm. 2-amino-4-hydroxy-6-hydroxymethyldihydropteridine diphosphokinase (EC 2.7.6.3), encoded by BN1188_RS03260 or BN1188_RS01360. MetaNetX MNXR55638.
- 5-formyltetrahydrofolate(2-) + ATP → ADP + 5,10-Methenyltetrahydrofolate + phosphate in the cytoplasm. 5-Formethyltetrahydrofolate Cyclo-Ligase (EC 6.3.3.2), encoded by BN1188_RS04810. Rhea 10491; KEGG R02301; MetaNetX MNXR99668.
- 5-Methyltetrahydrofolate + NADP+ ⇌ 2 H+ + 5,10-Methylenetetrahydrofolate + NADPH in the cytoplasm. methylenetetrahydrofolate reductase NADPH2 (EC 1.5.1.20), encoded by BN1188_RS02220. MetaNetX MNXR3645.
- GTP + H2O → Formamidopyrimidine nucleoside triphosphate in the cytoplasm. GTP 7, 8-8, 9-Dihydrolase (EC 3.5.4.16), encoded by BN1188_RS14685. MetaNetX MNXR2834.
- Formamidopyrimidine nucleoside triphosphate + H2O → 2,5-Diaminopyrimidine nucleoside triphosphate + Formate + H+ in the cytoplasm. Formamidopyrimidine Nucleoside Triphosphate 7, 8-8, 9-Dihydrolase (EC 3.5.4.16), encoded by BN1188_RS14685. MetaNetX MNXR85297.
- 2,5-Diaminopyrimidine nucleoside triphosphate → 2,5-Diamino-6-(5-triphosphoryl-3,4-trihydroxy-2-oxopentyl)- amino-4-oxopyrimidine in the cytoplasm. GTP 7, 8-8, 9-Dihydrolase (EC 3.5.4.16), encoded by BN1188_RS14685. MetaNetX MNXR74388.
- 7,8-dihydroneopterin 3-triphosphate(4-) + H2O → 2,5-Diamino-6-(5-triphosphoryl-3,4-trihydroxy-2-oxopentyl)- amino-4-oxopyrimidine in the cytoplasm. 2-Amino-4-Hydroxy-6- (Erythro-1, 2, 3-Trihydroxypropyl) Dihydropteridine Triphosphate 7, 8-8, 9-Dihydrolase (EC 3.5.4.16), encoded by BN1188_RS14685 or BN1188_RS12545. MetaNetX MNXR74304.

Subsystem: Folate metabolism